Organism: Schrenkiella parvula
Source: MapMan bin assignment (PLAZA 5.0)

Genes assigned to this bin (1):
- Sp4g24760

MapMan bin: Phytohormone action > strigolactone > perception and signal transduction > signal transducer (MAX2)
Identifier: 11.9.2.2
Parent bin: Phytohormone action > strigolactone > perception and signal transduction
